Solute transport > channels > VIC superfamily > cation channel (DMI1)
Olea europaea, MapMan bin assignment (PLAZA 5.0)

Identifier: 24.3.2.5
Parent bin: Solute transport > channels > VIC superfamily

Genes assigned to this bin (3):
- Oeu003600.1
- Oeu045925.1
- Oeu024468.1
